L-phenylalanine biosynthesis in Bradyrhizobium pachyrhizi

Class: Amino-acid biosynthesis. Proteins placed by automatic annotation (unreviewed entries).

Sub-pathway: phenylpyruvate from prephenate
Step 1 of 1: prephenate dehydratase (EC 4.2.1.51). Genes: GPL21_27845 (A0A844SSK6)
  prephenate + H(+) = 3-phenylpyruvate + CO2 + H2O [RHEA:21648]
